Enterobactin biosynthesis in Pseudomonas arsenicoxydans

Class: Siderophore biosynthesis. Proteins placed by automatic annotation (unreviewed entries).

Member. Genes: CUN61_28195 (A0A4P6G7M9)
  apo-[peptidyl-carrier protein] + CoA = holo-[peptidyl-carrier protein] + adenosine 3',5'-bisphosphate + H(+) [RHEA:46228]
  apo-[aryl-carrier protein] + CoA = holo-[aryl-carrier protein] + adenosine 3',5'-bisphosphate + H(+) [RHEA:48404]
